Lipid A biosynthesis in Gynuella sunshinyii YC6258

Genome GCF_000940805.1 (Gammaproteobacteria); 9 of 9 orthologous groups present.

- LpxA, Acyl-[acyl carrier protein]--UDP-N-acetylglucosamine O-acyltransferase (COG1043; EC 2.3.1.129): YC6258_RS11810 (WP_044617174.1, 257 aa)
- LpxC, UDP-3-O-acyl-N-acetylglucosamine deacetylase (COG0774; EC 3.5.1.108): YC6258_RS10590 (WP_044616964.1, 303 aa)
- LpxD, UDP-3-O-[3-hydroxymyristoyl] glucosamine N-acyltransferase (COG1044; EC 2.3.1.191): YC6258_RS09635 (WP_044616802.1, 1805 aa), YC6258_RS11800 (WP_044617172.1, 342 aa)
- LpxB, Lipid A disaccharide synthetase (COG0763; EC 2.4.1.182): YC6258_RS11815 (WP_044617175.1, 387 aa)
- LpxK, Tetraacyldisaccharide-1-P 4'-kinase (Lipid A 4'-kinase) (COG1663; EC 2.7.1.130): YC6258_RS17000 (WP_044617997.1, 333 aa)
- KdsA, 3-deoxy-D-manno-octulosonic acid (KDO) 8-phosphate synthase (COG2877; EC 2.5.1.55): YC6258_RS17050 (WP_044618007.1, 281 aa)
- KdsB, CMP-2-keto-3-deoxyoctulosonic acid synthetase (COG1212; EC 2.7.7.38): YC6258_RS16995 (WP_044617996.1, 257 aa)
- KdtA, 3-deoxy-D-manno-octulosonic-acid transferase (COG1519; EC 2.4.99.12;EC 2.4.99.13): YC6258_RS08185 (WP_044616566.1, 418 aa)
- LpxP, Palmitoleoyl-ACP: Kdo2-lipid-IV acyltransferase (COG1560; EC 2.3.1.242): YC6258_RS08165 (WP_044616563.1, 310 aa)
